Organism: Hordeum vulgare
Source: MapMan bin assignment (PLAZA 5.0)

Genes assigned to this bin (7):
Horvu_MOREX_2H01G616200, Horvu_MOREX_4H01G528700, Horvu_MOREX_2H01G616100, Horvu_MOREX_2H01G616000, Horvu_MOREX_7H01G579300, Horvu_MOREX_7H01G579000, Horvu_MOREX_6H01G205900

MapMan bin: Solute transport > carrier-mediated transport > potassium/sodium cation transporter (HKT)
Identifier: 24.2.19
Parent bin: Solute transport > carrier-mediated transport
